One subsystem of AGORA2 Propionibacterium avidum ATCC 25577, a genome-scale metabolic model of Propionibacterium avidum ATCC 25577, version 2.01: 9 reactions and 17 genes.
Reactions are grouped by the subsystem they have in other AGORA2 strains.

1. inositol 2 dehydrogenase, EC 1.1.1.18
   myo-inositol + Nicotinamide adenine dinucleotide -> 2-Inosose + proton + Nicotinamide adenine dinucleotide - reduced  (cytoplasm)
   Genes: HMPREF9153_RS02075 or WP_004808987.1 or HMPREF9153_RS02035 or HMPREF9153_RS02110 or WP_004809002.1 or WP_004808995.1

2. 2-Inosose dehydratase, EC 4.2.1.44
   2-Inosose -> D-2,3-Diketo 4-deoxy-epi-inositol + Water  (cytoplasm)
   Genes: HMPREF9153_RS02045 or HMPREF9153_RS02080 or WP_004808989.1

3. D-2,3-Diketo 4-deoxy-epi-inositol dehydratase, EC 3.7.1
   D-2,3-Diketo 4-deoxy-epi-inositol + Water -> 2-deoxy-5-keto-D-gluconic acid + proton  (cytoplasm)
   Genes: HMPREF9153_RS02085

4. 5-deoxy-glucuronate isomerase (EC 5.3.1.-), EC 5.3.1.30
   5-Deoxy glucuronic acid <-> 2-deoxy-5-keto-D-gluconic acid  (cytoplasm)
   Genes: WP_004808998.1 or HMPREF9153_RS02090

5. 2-Deoxy-5-Keto-D-gluconate kinase, EC 2.7.1.92
   ATP + 2-deoxy-5-keto-D-gluconic acid -> ADP + 6-phosphonato-5-dehydro-2-deoxy-D-gluconate(3-) + proton  (cytoplasm)
   Genes: (HMPREF9153_RS02090 or WP_004808998.1) and HMPREF9153_RS02040

6. 2-Deoxy-5-keto-D-gluconate 6-phosphate aldolase, EC 4.1.2.29
   6-phosphonato-5-dehydro-2-deoxy-D-gluconate(3-) -> Dihydroxyacetone phosphate + 3-oxopropanoate  (cytoplasm)
   Genes: HMPREF9153_RS02095

7. D-2,3-Dikety 4-deoxy-epi-inisitol dehydratase, EC 3.7.1.22
   D-2,3-Diketo 4-deoxy-epi-inositol + Water -> 5-Deoxy glucuronic acid + proton  (cytoplasm)
   Genes: HMPREF9153_RS02085 or HMPREF9153_RS07085

8. myo-Inositol-hexakisphosphate 6-phosphohydrolase
   Water + myo-inositol hexakisphosphate(12-) <-> myo-inositol 1,3,4,5,6-pentakisphosphate(10-) + hydrogenphosphate  (cytoplasm)
   Genes: HMPREF9153_RS03260

9. ATP:1-phosphatidyl-1D-myo-inositol-4-phosphate 5-phosphotransferase
   ATP + 1-phosphatidyl-1D-myo-inositol 4-phosphate(3-) <-> ADP + proton + phosphatidylinositol 4,5-bisphosphate  (cytoplasm)
   Genes: WP_004811316.1

Genes: HMPREF9153_RS02045, HMPREF9153_RS02080, WP_004808989.1, WP_004808998.1, HMPREF9153_RS02090, HMPREF9153_RS02040, HMPREF9153_RS02095, HMPREF9153_RS02085, HMPREF9153_RS07085, HMPREF9153_RS02075, WP_004808987.1, HMPREF9153_RS02035, HMPREF9153_RS02110, WP_004809002.1, WP_004808995.1, HMPREF9153_RS03260, WP_004811316.1

Subsystem: Inositol phosphate metabolism